Pathway: Biosynthesis of type II polyketide backbone - Amycolatopsis mediterranei S699
KEGG pathway amn01056
Organism: Amycolatopsis mediterranei S699 (Prokaryotes > Bacteria > Actinomycetota > Amycolatopsis)
Genes are placed on KEGG's reference pathway by orthology. The organism may not use every step.
Class: Metabolism > Metabolism of terpenoids and polyketides

Reactions:
Malonyl-CoA => 3,5,7,9,11,13,15-Heptaoxo-hexadecanoyl-[acp]. 8 Malonyl-CoA + Acyl-carrier protein <=> 3,5,7,9,11,13,15-Heptaoxo-hexadecanoyl-[acp] + 8 CO2 + 8 CoA (R09258, EC 2.3.1.-). Catalysed by minimal PKS ketosynthase (KS/KS alpha): RAM_27705; minimal PKS chain-length factor (CLF/KS beta): RAM_27700; minimal PKS acyl carrier protein: RAM_27695.
3,5,7,9,11,13,15-Heptaoxo-hexadecanoyl-[acp] <=> 7,9,12-Octaketide intermediate 1 (R09259). Catalysed by minimal PKS ketosynthase (KS/KS alpha): RAM_27705; minimal PKS chain-length factor (CLF/KS beta): RAM_27700; minimal PKS acyl carrier protein: RAM_27695.
Malonamoyl-[acyl-carrier protein] + Malonyl-CoA => 18-Carbamoyl-3,5,7,9,11,13,15,17-octaoxooctadecanoyl-[acp]. Malonamoyl-[acyl-carrier protein] + 8 Malonyl-CoA <=> 18-Carbamoyl-3,5,7,9,11,13,15,17-octaoxooctadecanoyl-[acp] + 8 CO2 + 8 CoA (R11516, EC 2.3.1.260). Catalysed by minimal PKS ketosynthase (KS/KS alpha): RAM_27705; minimal PKS chain-length factor (CLF/KS beta): RAM_27700; minimal PKS acyl carrier protein: RAM_27695.
Malonyl-CoA => 3,5,7,9,11,13,15,17,19-Nonaoxo-eicosanoyl-[acp]. 10 Malonyl-CoA + Acyl-carrier protein <=> 3,5,7,9,11,13,15,17,19-Nonaoxo-eicosanoyl-[acp] + 10 CO2 + 10 CoA (R06643, EC 2.3.1.235, 2.3.1.-). Catalysed by minimal PKS ketosynthase (KS/KS alpha): RAM_27705; minimal PKS chain-length factor (CLF/KS beta): RAM_27700; minimal PKS acyl carrier protein: RAM_27695.
Acetyl-CoA + Malonyl-CoA => 3,5,7,9,11,13,15-Heptaoxo-hexadecanoyl-[acp]. Acetyl-CoA + 7 Malonyl-CoA + Acyl-carrier protein <=> 3,5,7,9,11,13,15-Heptaoxo-hexadecanoyl-[acp] + 7 CO2 + 7 CoA (R06635, EC 2.3.1.-). Catalysed by minimal PKS ketosynthase (KS/KS alpha): RAM_27705; minimal PKS chain-length factor (CLF/KS beta): RAM_27700; minimal PKS acyl carrier protein: RAM_27695.
Butanoyl-CoA + Malonyl-CoA => 3,5,7,9,11,13,15-Heptaoxo-octadecanoyl-[acp]. Butanoyl-CoA + 7 Malonyl-CoA + Acyl-carrier protein <=> 3,5,7,9,11,13,15-Heptaoxo-octadecanoyl-[acp] + 7 CO2 + 7 CoA (R06637, EC 2.3.1.-). Catalysed by minimal PKS ketosynthase (KS/KS alpha): RAM_27705; minimal PKS chain-length factor (CLF/KS beta): RAM_27700; minimal PKS acyl carrier protein: RAM_27695.
Malonyl-CoA + Propanoyl-CoA => 3,5,7,9,11,13,15,17,19-Nonaoxo-henicosanoyl-[acp]. Propanoyl-CoA + 9 Malonyl-CoA + Acyl-carrier protein <=> 3,5,7,9,11,13,15,17,19-Nonaoxo-henicosanoyl-[acp] + 9 CO2 + 9 CoA (R06644, EC 2.3.1.-). Catalysed by minimal PKS ketosynthase (KS/KS alpha): RAM_27705; minimal PKS chain-length factor (CLF/KS beta): RAM_27700; minimal PKS acyl carrier protein: RAM_27695.
Butanoyl-CoA + Malonyl-CoA => 3,5,7,9,11,13,15,17,19-Nonaoxo-docosanoyl-[acp]. Butanoyl-CoA + 9 Malonyl-CoA + Acyl-carrier protein <=> 3,5,7,9,11,13,15,17,19-Nonaoxo-docosanoyl-[acp] + 9 CO2 + 9 CoA (R06645, EC 2.3.1.-). Catalysed by minimal PKS ketosynthase (KS/KS alpha): RAM_27705; minimal PKS chain-length factor (CLF/KS beta): RAM_27700; minimal PKS acyl carrier protein: RAM_27695.
